A KEGG organism pathway
Organism: Puma concolor (puma) (Eukaryotes > Animals > Mammals > Carnivora)
The steps and any description are KEGG's general ones. This genome's genes are matched to them by orthology.

Interactions and regulation (reference wiring, genes placed by orthology):
- RORA/RORB/RORC is linked to NFIL3, BMAL1 and CRY1/CRY2 (relation type not given).
- CREB1 is linked to PER1/PER2/PER3 (relation type not given).
- NR1D1/NR1D2 is linked to NFIL3, BMAL1 and CRY1/CRY2 (relation type not given).
- NFIL3 is linked to RORA/RORB/RORC, NR1D1/NR1D2 and PER1/PER2/PER3 (relation type not given).
- BHLHE40 is linked to BMAL1 (relation type not given).
- The complex of CRY1/CRY2 + PER2 + CSNK1D/CSNK1E is linked to the complex of BMAL1 + CLOCK/NPAS2 (relation type not given).
- The complex of BMAL1 + CLOCK/NPAS2 is linked to CRY1/CRY2, PER1/PER2/PER3, BHLHE40 and NR1D1/NR1D2 (relation type not given).
- CSNK1D/CSNK1E is linked to PER1/PER2/PER3 (relation type not given).
- The complex of RBX1/CUL1/SKP1 + BTRC/FBXW11 is linked to PER1/PER2/PER3 (relation type not given).
- The complex of RBX1/CUL1/SKP1 + 112861419 [FBXL21] is linked to CRY1/CRY2 (relation type not given).
- 112861419 [FBXL21] is linked to FBXL3 (relation type not given).
- The complex of RBX1/CUL1/SKP1 + FBXL3 is linked to CRY1/CRY2 (relation type not given).
- PRKAA1 group (PRKAA1, PRKAA2, PRKAB2, PRKAB1, PRKAG2, PRKAG3, PRKAG1) is linked to CRY1/CRY2 (relation type not given).

Genes:
- CLOCK (112858052): circadian locomoter output cycles protein kaput [K02223; EC 2.3.1.48]
- CRY1 (112863576): cryptochrome [K02295]
- CRY2 (112865331): cryptochrome [K02295]
- BMAL1 (112865405): aryl hydrocarbon receptor nuclear translocator-like protein 1 isoform X1 [K02296]
- PER2 (112867632): period circadian protein homolog 2 [K02633]
- SKP1 (112861435): S-phase kinase-associated protein 1 [K03094]
- CUL1 (112866485): cullin-1 [K03347]
- BTRC (112854311): F-box/WD repeat-containing protein 1A [K03362]
- FBXW11 (112861536): F-box/WD repeat-containing protein 11 isoform X1 [K03362]
- NR1D1 (112854079): nuclear receptor subfamily 1 group D member 1 [K03728]
- BHLHE40 (112858755): class E basic helix-loop-helix protein 40 [K03729]
- RBX1 (112863270): E3 ubiquitin-protein ligase RBX1 [K03868; EC 2.3.2.32]
- CREB1 (112848555): cyclic AMP-responsive element-binding protein 1 isoform X1 [K05870]
- PRKAA1 (112861156): 5'-AMP-activated protein kinase catalytic subunit alpha-1 isoform X1 [K07198; EC 2.7.11.31]
- PRKAA2 (112871770): 5'-AMP-activated protein kinase catalytic subunit alpha-2 [K07198; EC 2.7.11.31]
- PRKAB2 (112869010): 5'-AMP-activated protein kinase subunit beta-2 isoform X1 [K07199]
- PRKAB1 (112870095): 5'-AMP-activated protein kinase subunit beta-1 [K07199]
- PRKAG2 (112866705): 5'-AMP-activated protein kinase subunit gamma-2 [K07200]
- PRKAG3 (112867041): 5'-AMP-activated protein kinase subunit gamma-3 [K07200]
- PRKAG1 (112867175): 5'-AMP-activated protein kinase subunit gamma-1 isoform X1 [K07200]
- NR1D2 (112850194): nuclear receptor subfamily 1 group D member 2 [K08531]
- RORA (112855559): nuclear receptor ROR-alpha [K08532]
- RORB (112868627): nuclear receptor ROR-beta [K08533]
- RORC (112865340): nuclear receptor ROR-gamma [K08534]
- CSNK1D (112864604): casein kinase I isoform X1 [K08959; EC 2.7.11.1]
- CSNK1E (112863936): casein kinase I [K08960; EC 2.7.11.1]
- NPAS2 (112869621): neuronal PAS domain-containing protein 2 [K09026]
- NFIL3 (112868704): nuclear factor interleukin-3-regulated protein [K09059]
- FBXL3 (112860302): F-box and leucine-rich repeat protein 3 [K10269]
- 112861419: F-box and leucine-rich repeat protein 21 [K10287]
- PER1 (112857010): LOW QUALITY PROTEIN: period circadian protein homolog 1 [K21944]
- PER3 (112848797): period circadian protein homolog 3 [K21945]

The pathway described above: Circadian rhythm - Puma concolor (puma)
KEGG pathway pcoo04710
Class: Organismal Systems > Environmental adaptation

Circadian rhythm is an internal biological clock, which enables to sustain an approximately 24-hour rhythm in the absence of environmental cues. In mammals, the circadian clock mechanism consists of cell-autonomous transcription-translation feedback loops that drive rhythmic, 24-hour expression patterns of core clock components. The first negative feedback loop is a rhythmic transcription of period genes (PER1, PER2, and PER3) and chryptochrome genes (CRY1 and CRY2). PER and CRY proteins form a heterodimer, which acts on the CLOCK/BMAL1 heterodimer to repress its own transcription. PER and CRY proteins are phosphorylated by casein kinase epsilon (CKIepsilon), which leads to degradation and restarting of the cycle. The second loop is a positive feedback loop driven by the CLOCK/BMAL1 heterodimer, which initiates transcription of target genes containing E-box cis-regulatory enhancer sequences.
